Type V secretion system in Acidobacterium capsulatum ATCC 51196

Genome GCF_000022565.1 (Acidobacteriota); 1 of 4 orthologous groups present.

- TamB, Autotransporter translocation and assembly protein TamB (COG2911): ACP_RS02920 (WP_015895789.1, 1388 aa)
Not found in this genome: FhaC (COG2831), Hia (COG5295), EstA (COG5571)
